AGORA2 Bacillus licheniformis ERR2221106: Cholesterol metabolism
Organism: Bacillus licheniformis ERR2221106
4 reactions and 4 genes.

reaction | equation | compartment | EC | gene rule | PMID
Dimethylallyltranstransferase | Dimethylallyl diphosphate + Isopentenyl diphosphate => Geranyl diphosphate + Diphosphate | cytosol | 2.5.1.1 | unknown genes and ERR2221106.contigs.RAST.CDS.197 | -
Geranyltranstransferase | Geranyl diphosphate + Isopentenyl diphosphate => Farnesyl diphosphate + Diphosphate | cytosol | 2.5.1.10 | ERR2221106.contigs.RAST.CDS.197 and unknown genes | -
Farnesyltranstransferase | Farnesyl diphosphate + Isopentenyl diphosphate => 2-trans,6-trans,10-trans-geranylgeranyl diphosphate(3-) + Diphosphate | cytosol | 2.5.1.29 | ERR2221106.contigs.RAST.CDS.1410 or ERR2221106.contigs.RAST.CDS.1408 | -
Farnesyltranstransferase (Trans, Trans, Cis-Geranylgeranyl Diphosphate-Generating) | Farnesyl diphosphate + Isopentenyl diphosphate => Diphosphate + trans,trans,cis-Geranylgeranyl diphosphate | cytosol | 2.5.1.- | ERR2221106.contigs.RAST.CDS.3321 | -